# Vesicle trafficking > post-Golgi trafficking > clathrin coated vesicle (CCV) machinery > TPLATE cargo co-adaptor complex > component TPLATE

Organism: Actinidia chinensis
Source: MapMan bin assignment (PLAZA 5.0)

Genes assigned to this bin (1):
- Actinidia30894

Identifier: 22.3.1.7.1
Parent bin: Vesicle trafficking > post-Golgi trafficking > clathrin coated vesicle (CCV) machinery > TPLATE cargo co-adaptor complex
